Protein biosynthesis > ribosome biogenesis > large ribosomal subunit (LSU) > LSU processome > pre-60S ribosomal subunit nuclear export
Brassica oleracea, MapMan bin assignment (PLAZA 5.0)

Identifier: 17.1.2.2.2
Parent bin: Protein biosynthesis > ribosome biogenesis > large ribosomal subunit (LSU) > LSU processome
Child terms with annotated genes: Protein biosynthesis > ribosome biogenesis > large ribosomal subunit (LSU) > LSU processome > pre-60S ribosomal subunit nuclear export > NOC export complexes (6); Protein biosynthesis > ribosome biogenesis > large ribosomal subunit (LSU) > LSU processome > pre-60S ribosomal subunit nuclear export > export factor (ARX1) (3); Protein biosynthesis > ribosome biogenesis > large ribosomal subunit (LSU) > LSU processome > pre-60S ribosomal subunit nuclear export > export factor (Bud20) (2); Protein biosynthesis > ribosome biogenesis > large ribosomal subunit (LSU) > LSU processome > pre-60S ribosomal subunit nuclear export > ATP-dependent export factor (MDN1) (3); Protein biosynthesis > ribosome biogenesis > large ribosomal subunit (LSU) > LSU processome > pre-60S ribosomal subunit nuclear export > export factor (NMD3) (3); Protein biosynthesis > ribosome biogenesis > large ribosomal subunit (LSU) > LSU processome > pre-60S ribosomal subunit nuclear export > export factor (MRT4) (5)

Protein biosynthesis > ribosome biogenesis > large ribosomal subunit (LSU) > LSU processome > pre-60S ribosomal subunit nuclear export > NOC export complexes (6):
BolC3t18166H, BolC6t39723H, BolC4t25252H, BolC6t40319H, BolC8t50702H, BolC7t40867H

Protein biosynthesis > ribosome biogenesis > large ribosomal subunit (LSU) > LSU processome > pre-60S ribosomal subunit nuclear export > export factor (ARX1) (3):
- BolC1t02823H
- BolC8t50320H
- BolC7t45176H

Protein biosynthesis > ribosome biogenesis > large ribosomal subunit (LSU) > LSU processome > pre-60S ribosomal subunit nuclear export > export factor (Bud20) (2):
BolC3t14781H, BolC4t22754H

Protein biosynthesis > ribosome biogenesis > large ribosomal subunit (LSU) > LSU processome > pre-60S ribosomal subunit nuclear export > ATP-dependent export factor (MDN1) (3):
- BolC2t08403H
- BolC2t08407H
- BolC2t08408H

Protein biosynthesis > ribosome biogenesis > large ribosomal subunit (LSU) > LSU processome > pre-60S ribosomal subunit nuclear export > export factor (NMD3) (3):
- BolC6t39026H
- BolC1t05496H
- BolC1t05528H

Protein biosynthesis > ribosome biogenesis > large ribosomal subunit (LSU) > LSU processome > pre-60S ribosomal subunit nuclear export > export factor (MRT4) (5):
BolC5t29949H, BolC7t42349H, BolC5t31269H, BolC6t38529H, BolC3t19610H
